Pathway: Nicotinate and nicotinamide metabolism - Variovorax xiamenensis
KEGG pathway vaw00760
Organism: Variovorax xiamenensis (Prokaryotes > Bacteria > Betaproteobacteria > Variovorax)
Derived from the reference map by orthology, which does not show that the pathway is active here.
Only part of this genome's gene assignments is listed here.
Class: Metabolism > Metabolism of cofactors and vitamins

NAD biosynthesis, aspartate => quinolinate => NAD (module M00115, complete in this genome)
1. L-Aspartate => Iminoaspartate. L-Aspartate + Oxygen <=> Iminoaspartate + Hydrogen peroxide (R00481, EC 1.4.3.16). Catalysed by L-aspartate oxidase: nadB (SFB74_26020).
2. Iminoaspartate => Quinolinate. Quinolinate + 2 H2O + Orthophosphate <=> Iminoaspartate + Glycerone phosphate (R04292, EC 2.5.1.72). Catalysed by quinolinate synthase: nadA (SFB74_26045).
3. Quinolinate => Nicotinate D-ribonucleotide. Nicotinate D-ribonucleotide + Diphosphate + CO2 <=> Quinolinate + 5-Phospho-alpha-D-ribose 1-diphosphate (R03348, EC 2.4.2.19). Catalysed by nicotinate-nucleotide pyrophosphorylase (carboxylating): nadC (SFB74_26050).
4. Nicotinate D-ribonucleotide <=> Deamino-NAD+. ATP + Nicotinate D-ribonucleotide <=> Diphosphate + Deamino-NAD+ (R03005, EC 2.7.7.18). Catalysed by nicotinate-nucleotide adenylyltransferase: nadD (SFB74_15505).
5. Deamino-NAD+ => NAD+. ATP + Deamino-NAD+ + Ammonia <=> AMP + Diphosphate + NAD+ (R00189, EC 6.3.1.5). Catalysed by NAD+ synthase: nadE (SFB74_04140).

Further reactions
* Nicotinate D-ribonucleotide <=> Nicotinate. Nicotinate D-ribonucleotide + Diphosphate + ADP + Orthophosphate <=> Nicotinate + 5-Phospho-alpha-D-ribose 1-diphosphate + ATP + H2O + H+ (R01724, EC 6.3.4.21). Catalysed by nicotinate phosphoribosyltransferase: pncB (SFB74_21695).
* Nicotinate D-ribonucleotide => Nicotinate D-ribonucleoside. Nicotinate D-ribonucleotide + H2O <=> Nicotinate D-ribonucleoside + Orthophosphate (R03346, EC 3.1.3.5). Catalysed by 5'-nucleotidase: SFB74_06210; 5'/3'-nucleotidase: surE (SFB74_21550).
* Nicotinamide => Nicotinate. Nicotinamide + H2O <=> Nicotinate + Ammonia (R01268, EC 3.5.1.19). Catalysed by nicotinamidase/pyrazinamidase: pncA (SFB74_01360).
* Nicotinamide D-ribonucleotide <=> NAD+. ATP + Nicotinamide D-ribonucleotide <=> Diphosphate + NAD+ (R00137, EC 2.7.7.18). Catalysed by nicotinate-nucleotide adenylyltransferase: nadD.
* Nicotinamide D-ribonucleotide => Nicotinamide-beta-riboside. Nicotinamide D-ribonucleotide + H2O <=> Nicotinamide-beta-riboside + Orthophosphate (R02323, EC 3.1.3.5). Catalysed by 5'-nucleotidase: SFB74_06210; 5'/3'-nucleotidase: surE.

Modules complete in this genome
* NAD biosynthesis, aspartate => quinolinate => NAD (M00115)
